Organism: Heterotrigona itama. Proteins placed by automatic annotation (unreviewed entries).

Sub-pathway: phosphatidylglycerol from CDP-diacylglycerol
Step 1 of 2: CDP-diacylglycerol--glycerol-3-phosphate 1-phosphatidyltransferase (EC 2.7.8.5). Genes: MHI_LOCUS496205 (A0A6V7H9V9)
  a CDP-1,2-diacyl-sn-glycerol + sn-glycerol 3-phosphate = a 1,2-diacyl-sn-glycero-3-phospho-(1'-sn-glycero-3'-phosphate) + CMP + H(+) [RHEA:12593]

Pathway: phosphatidylglycerol biosynthesis (phospholipid metabolism) in Heterotrigona itama.
